# Ralstonia solanacearum FJAT15304.F50

Carbohydrate-active enzymes of this genome, by CAZy family (locus or protein name [GenBank protein]).
Taxonomy ID: 305
Lineage: cellular organisms; Bacteria; Pseudomonadati; Pseudomonadota; Betaproteobacteria; Burkholderiales; Burkholderiaceae; Ralstonia; species complex; Ralstonia solanacearum
Glycoside Hydrolases (GH) in 43 proteins; GlycosylTransferases (GT) in 36 proteins; Polysaccharide Lyases (PL) in 2 proteins; Carbohydrate Esterases (CE) in 6 proteins; Carbohydrate-Binding Modules (CBM) in 12 proteins

GH3
  HI808_11495 (NagZ) [QKL67025.1]
GH5
  HI808_17630 [QKL68328.1]
GH6+CBM2
  HI808_19925 [QKL69670.1]
GH13
  HI808_18045 (TreS) [QKL68397.1]
  HI808_18020 (TreY) [QKL68392.1]
GH15
  HI808_09380 [QKL66655.1]
GH18+CBM5
  HI808_18220 [QKL68427.1]
GH23
  HI808_03275 [QKL65546.1]
  HI808_05485 [QKL65955.1]
  HI808_16635 [QKL68228.1]
  HI808_11960 [QKL67115.1]
  HI808_13390 [QKL68195.1]
GH23+CBM50
  HI808_07620 [QKL66339.1]
GH24
  HI808_12400 [QKL67190.1]
  HI808_01160 [QKL65180.1]
GH28
  HI808_21300 [QKL68955.1]
  HI808_21540 [QKL68997.1]
  HI808_08620 [QKL66519.1]
GH31
  HI808_11410 [QKL67012.1]
GH32
  HI808_23505 [QKL69332.1]
GH37
  HI808_18230 (TreA) [QKL68429.1]
GH73
  HI808_18570 (FlgJ) [QKL68491.1]
GH77
  HI808_18025 (MalQ) [QKL68393.1]
GH102
  HI808_02795 [QKL65464.1]
GH103
  HI808_12180 (MltB) [QKL67155.1]
  HI808_23290 [QKL69292.1]
GH135
  HI808_17200 [QKL68257.1]
GH166+CE21
  HI808_05560 [QKL65968.1]
  HI808_01380 [QKL65213.1]
GH186
  HI808_01770 [QKL65279.1]
  HI808_02630 [QKL65432.1]
  HI808_18155 [QKL68417.1]
GH191
  HI808_05715 [QKL65998.1]
GHnc
  HI808_02690 [QKL65444.1]
  HI808_21340 [QKL68961.1]
  HI808_23435 [QKL69320.1]
  HI808_08765 (MltG) [QKL66546.1]
GHnc+GH13
  HI808_18050 [QKL68398.1]
GT2
  HI808_14700 [QKL67596.1]
  HI808_05920 [QKL66037.1]
  HI808_18280 (PgaC) [QKL68436.1]
  HI808_13510 [QKL68198.1]
  HI808_18650 [QKL69644.1]
  HI808_05915 [QKL66036.1]
  HI808_18755 [QKL68524.1]
  HI808_10135 [QKL66791.1]
  HI808_13500 [QKL67381.1]
  HI808_05925 [QKL66038.1]
  HI808_02625 (MdoH) [QKL65431.1]
GT4
  HI808_22100 [QKL69086.1]
  HI808_05585 (PelF) [QKL65973.1]
  HI808_22120 [QKL69090.1]
  HI808_06710 [QKL68119.1]
  HI808_20205 [QKL69678.1]
GT5
  HI808_18055 (GlgA) [QKL68399.1]
GT9
  HI808_14020 (WaaF) [QKL67471.1]
  HI808_20200 (WaaC) [QKL68761.1]
  HI808_13480 (WaaC) [QKL67377.1]
GT19
  HI808_09650 (LpxB) [QKL66700.1]
GT20
  HI808_22605 (OtsA) [QKL69169.1]
  HI808_20790 (OtsA) [QKL68861.1]
GT28
  HI808_02975 (MurG) [QKL65492.1]
GT30
  HI808_13475 [QKL67376.1]
GT32
  HI808_18760 [QKL68525.1]
GT51
  HI808_03465 (MtgA) [QKL65580.1]
  HI808_02220 [QKL65358.1]
GT83
  HI808_10120 [QKL66788.1]
  HI808_23070 [QKL69727.1]
GT104
  HI808_11485 (EarP) [QKL67024.1]
GT119
  HI808_02970 (FtsW) [QKL65491.1]
  HI808_16765 (RodA) [QKL67974.1]
GT121
  HI808_05910 [QKL66035.1]
  HI808_14050 [QKL67476.1]
GT122
  HI808_13505 [QKL68197.1]
PL3
  HI808_03470 [QKL65581.1]
PLnc
  HI808_22105 [QKL69087.1]
CE4
  HI808_06530 (PuuE) [QKL66144.1]
CE4+GH153
  HI808_18275 (PgaB) [QKL69640.1]
CE8
  HI808_17535 [QKL69623.1]
CE11
  HI808_03010 [QKL65499.1]
CBM32
  HI808_18240 [QKL68431.1]
CBM48+GH13
  HI808_18035 (GlgX) [QKL68395.1]
  HI808_18030 (TreZ) [QKL68394.1]
  HI808_18040 (GlgB) [QKL68396.1]
CBM50
  HI808_10720 [QKL66895.1]
  HI808_11450 [QKL67020.1]
  HI808_06400 (LysM) [QKL66123.1]
  HI808_16735 [QKL67968.1]
CBM63
  HI808_12845 [QKL67262.1]